Heme A biosynthesis in Methyloceanibacter caenitepidi

Class: Porphyrin-containing compound metabolism. Proteins placed by automatic annotation (unreviewed entries).

Sub-pathway: heme A from heme O
Step 1 of 1: heme a synthase (EC 1.17.99.9). Genes: ctaA (GL4_2002, A0A0A8K3W1)
  Fe(II)-heme o + 2 A + H2O = Fe(II)-heme a + 2 AH2 [RHEA:63388]
